A KEGG organism pathway
Organism: Hipposideros armiger (great roundleaf bat) (Eukaryotes > Animals > Mammals > Chiroptera)
Derived from the reference map by orthology, which does not show that the pathway is active here.

Reactions
L-Selenocysteine => L-Alanine + Hydrogen selenide. L-Selenocysteine + Reduced acceptor <=> Hydrogen selenide + L-Alanine + Acceptor (R03599, EC 4.4.1.16). Catalysed by selenocysteine lyase: SCLY (109374620).
Hydrogen selenide => Selenophosphoric acid. ATP + Hydrogen selenide + H2O <=> AMP + Selenophosphoric acid + Orthophosphate (R03595, EC 2.7.9.3). Catalysed by selenide, water dikinase: SEPHS2 (109374218), SEPHS1 (109393824).
O-Phosphoseryl-tRNA(Sec) + Selenophosphoric acid => L-Selenocysteinyl-tRNA(Sec). O-Phosphoseryl-tRNA(Sec) + Selenophosphoric acid + H2O <=> L-Selenocysteinyl-tRNA(Sec) + 2 Orthophosphate (R08224, EC 2.9.1.2). Catalysed by O-phospho-L-seryl-tRNASec:L-selenocysteinyl-tRNA synthase: SEPSECS (109382715).
Selenate => Adenylyl selenate. ATP + Selenate <=> Diphosphate + Adenylyl selenate (R04929, EC 2.7.7.4). Catalysed by 3'-phosphoadenosine 5'-phosphosulfate synthase: PAPSS1 (109379432), PAPSS2 (109387536).
Se-Methyl-L-selenocysteine => Methaneselenol. Se-Methyl-L-selenocysteine + H2O <=> Pyruvate + Ammonia + Methaneselenol (R09366, EC 4.4.1.1, 4.4.1.13). Catalysed by kynurenine---oxoglutarate transaminase / cysteine-S-conjugate beta-lyase / glutamine---phenylpyruvate transaminase: KYAT3 (109376722), KYAT1 (109382267); cystathionine gamma-lyase: CTH (109373855).
Se-Methyl-L-selenocysteine => Methylselenopyruvate. Se-Methyl-L-selenocysteine + 4-Methylthio-2-oxobutanoic acid <=> Methylselenopyruvate + L-Methionine (R09373, EC 2.6.1.-). Catalysed by kynurenine---oxoglutarate transaminase / cysteine-S-conjugate beta-lyase / glutamine---phenylpyruvate transaminase: KYAT3, KYAT1.
L-Selenocystathionine => Selenohomocysteine. L-Selenocystathionine + H2O <=> Selenohomocysteine + Ammonia + Pyruvate (R04941, EC 4.4.1.13). Catalysed by kynurenine---oxoglutarate transaminase / cysteine-S-conjugate beta-lyase / glutamine---phenylpyruvate transaminase: KYAT3, KYAT1.
Selenohomocysteine => L-Selenomethionine. Selenohomocysteine + 5-Methyltetrahydropteroyltri-L-glutamate <=> L-Selenomethionine + Tetrahydropteroyltri-L-glutamate (R09365, EC 2.1.1.13). Catalysed by 5-methyltetrahydrofolate--homocysteine methyltransferase: MTR (109387735).
L-Selenomethionine => Methaneselenol. L-Selenomethionine + H2O <=> Methaneselenol + Ammonia + 2-Oxobutanoate (R04770, EC 4.4.1.1). Catalysed by cystathionine gamma-lyase: CTH.
L-Selenomethionine => Selenomethionyl-tRNA(Met). ATP + L-Selenomethionine + tRNA(Met) <=> AMP + Diphosphate + Selenomethionyl-tRNA(Met) (R04773, EC 6.1.1.10). Catalysed by methionyl-tRNA synthetase: MARS2 (109379219), MARS1 (109390742).
Selenite => Hydrogen selenide. Hydrogen selenide + 3 NADP+ + 3 H2O <=> Selenite + 3 NADPH + 5 H+ (R03596, EC 1.8.1.9). Catalysed by thioredoxin reductase (NADPH): TXNRD2 (109373197), TXNRD3 (109376617), TXNRD1 (109387778).
L-Seryl-tRNA(Sec) => O-Phosphoseryl-tRNA(Sec). L-Seryl-tRNA(Sec) + ATP <=> O-Phosphoseryl-tRNA(Sec) + ADP (R08223, EC 2.7.1.164). Catalysed by O-phosphoseryl-tRNA(Sec) kinase: PSTK (109396918).
Methylselenic acid => Methaneselenol. 2 NADPH + 2 H+ + Methylselenic acid <=> 2 NADP+ + 2 H2O + Methaneselenol (R09372, EC 1.8.1.9). Catalysed by thioredoxin reductase (NADPH): TXNRD2, TXNRD3, TXNRD1.

The pathway described above: Selenocompound metabolism - Hipposideros armiger (great roundleaf bat)
KEGG pathway hai00450
Class: Metabolism > Metabolism of other amino acids
